Pathway: Toll and Imd signaling pathway - Poecilia reticulata (guppy)
KEGG pathway pret04624
Organism: Poecilia reticulata (guppy) (Eukaryotes > Animals > Fishes > other Teleostei)
Genes are placed on KEGG's reference pathway by orthology. The organism may not use every step.
Class: Organismal Systems > Immune system

Insects, such as Drosophila, have evolved complex mechanisms to combat microbial infection. TOLL and IMD pathways are responsible for the immune response that functions through the production of antimicrobial peptides (AMPs). The TOLL pathway mainly detects fungi, Gram-positive bacteria and virulence factors (proteases et al.). Activation of the TOLL pathway results in degradation of Cactus and localization of Dorsal and Dif to the nucleus. On the other hand, the IMD pathway responses to Gram-negative bacteria and leads to the activation of Relish. Dorsal, Dif and Relish induce the transcriptional up-regulation of AMPs in the nucleus.

Interactions and regulation (reference wiring, genes placed by orthology):
  irak4 binds myd88.
  nfkbiab/103457805 [NFKBIA] binds rel.
  fbxw11a activates nfkbiab/103457805 [NFKBIA] by ubiquitination.
  duox activates Hydrogen peroxide.
  mapk12b group (mapk12b, mapk11, mapk14b, mapk12a, mapk13, mapk14a, 103466877 [P38]) activates atf2 by phosphorylation.
  ube2d3 group (ube2d3, ube2d4, ube2d2, ube2d2l, 103476725 [UBE2D]) binds ube2v2/103465507 [UBE2V]/103467758 [UBE2V] and birc2.
  ube2v2/103465507 [UBE2V]/103467758 [UBE2V] binds ube2nb/ube2na.
  birc2 binds ube2nb/ube2na.
  birc2 binds casp10 group (casp10, casp8, 103478932 [CASP8], 108167062 [CASP8]) (ubiquitination).
  casp10 group binds fadd/103462317 [FADD].
  map3k7/103458953 [MAP3K7] activates map2k7 by phosphorylation.
  map3k7/103458953 [MAP3K7] binds tab2.
  map2k7 activates mapk9 group (mapk9, mapk10, mapk8a, mapk8b) by phosphorylation.
  ikbkb activates nfkb1 by phosphorylation.
  faf1 inhibits nfkb1.

Genes:
  103462317: FAS-associated death domain protein [K02373]
  fadd (108166171): FAS-associated death domain protein [K02373]
  nfkb1 (103471905): nuclear factor NF-kappa-B p105 subunit [K02580]
  fbxw11a (103471323): F-box/WD repeat-containing protein 11 isoform X1 [K03362]
  casp10 (103459939): caspase-8-like isoform X1 [K04398; EC 3.4.22.61]
  casp8 (103478931): caspase-8-like [K04398; EC 3.4.22.61]
  103478932: caspase-8-like isoform X1 [K04398; EC 3.4.22.61]
  108167062: caspase-8-like [K04398; EC 3.4.22.61]
  tab2 (103458018): TAK1-binding protein 2 [K04404]
  map3k7 (103457977): mitogen-activated protein kinase kinase kinase 7 isoform X1 [K04427; EC 2.7.11.25]
  103458953: mitogen-activated protein kinase kinase kinase 7-like [K04427; EC 2.7.11.25]
  map3k4 (103477032): mitogen-activated protein kinase kinase kinase 4 isoform X1 [K04428; EC 2.7.11.25]
  map2k7 (103467648): dual specificity mitogen-activated protein kinase kinase 7 isoform X1 [K04431; EC 2.7.12.2]
  mapk9 (103471253): mitogen-activated protein kinase 9 isoform X2 [K04440; EC 2.7.11.24]
  mapk10 (103473893): mitogen-activated protein kinase 10 isoform X1 [K04440; EC 2.7.11.24]
  mapk8a (103476945): mitogen-activated protein kinase 8 isoform X1 [K04440; EC 2.7.11.24]
  mapk8b (103482024): mitogen-activated protein kinase 8 isoform X2 [K04440; EC 2.7.11.24]
  mapk12b (103459704): mitogen-activated protein kinase 12-like isoform X1 [K04441; EC 2.7.11.24]
  mapk11 (103459765): mitogen-activated protein kinase 11-like [K04441; EC 2.7.11.24]
  mapk14b (103464907): mitogen-activated protein kinase 14A isoform X1 [K04441; EC 2.7.11.24]
  mapk12a (103466203): mitogen-activated protein kinase 12 [K04441; EC 2.7.11.24]
  103466877: mitogen-activated protein kinase 14A-like [K04441; EC 2.7.11.24]
  mapk13 (103467000): mitogen-activated protein kinase 13 [K04441; EC 2.7.11.24]
  mapk14a (103467285): mitogen-activated protein kinase 14A-like [K04441; EC 2.7.11.24]
  jun (103463760): transcription factor Jun [K04448]
  jun (103478989): transcription factor AP-1 [K04448]
  atf2 (103458305): cyclic AMP-dependent transcription factor ATF-2 isoform X1 [K04450]
  myd88 (103456564): myeloid differentiation primary response protein MyD88 [K04729]
  irak4 (103465840): interleukin-1 receptor-associated kinase 4 [K04733; EC 2.7.11.1]
  103457805: NF-kappa-B inhibitor alpha-like [K04734]
  nfkbiab (103458779): NF-kappa-B inhibitor alpha [K04734]
  ube2d3 (103458199): ubiquitin-conjugating enzyme E2 D3 isoform X1 [K06689; EC 2.3.2.23]
  ube2d4 (103470542): ubiquitin-conjugating enzyme E2 D4 isoform X1 [K06689; EC 2.3.2.23]
  ube2d2 (103471054): ubiquitin-conjugating enzyme E2 D2 [K06689; EC 2.3.2.23]
  ube2d2l (103471799): ubiquitin-conjugating enzyme E2 2-like isoform X1 [K06689; EC 2.3.2.23]
  103476725: ubiquitin-conjugating enzyme E2 D2-like [K06689; EC 2.3.2.23]
  ikbkb (103470025): inhibitor of nuclear factor kappa-B kinase subunit beta [K07209; EC 2.7.11.10]
  rel (103477322): proto-oncogene c-Rel [K09254]
  ank2a (103469399): ankyrin-2-like isoform X1 [K09255]
  ank2b (103480090): ankyrin-2 isoform X1 [K09255]
  ube2nb (103459412): ubiquitin-conjugating enzyme E2 N [K10580; EC 2.3.2.23]
  ube2na (103466094): ubiquitin-conjugating enzyme E2 N [K10580; EC 2.3.2.23]
  103465507: ubiquitin-conjugating enzyme E2 variant 1-like [K10704]
  103467758: ubiquitin-conjugating enzyme E2 variant 1 [K10704]
  ube2v2 (103479684): ubiquitin-conjugating enzyme E2 variant 2 isoform X1 [K10704]
  duox (103466440): dual oxidase 1 [K13411; EC 1.6.3.1, 1.11.1.-]
  birc2 (103475480): baculoviral IAP repeat-containing protein 2 isoform X1 [K16060]
  faf1 (103464067): FAS-associated factor 1 [K20703]
